# Secondary metabolism > terpenoids > carotenoid biosynthesis > carotenes > zeta-carotene desaturase (ZDS)

Organism: Brassica napus
Source: MapMan bin assignment (PLAZA 5.0)

Genes assigned to this bin (2):
- A05p42730
- C05p62450

Identifier: 9.1.6.1.4
Parent bin: Secondary metabolism > terpenoids > carotenoid biosynthesis > carotenes
